DNA replication - Dyella jiangningensis
KEGG pathway dji03030
Organism: Dyella jiangningensis (Prokaryotes > Bacteria > other Gammaproteobacteria > Dyella)
The steps and any description are KEGG's general ones. This genome's genes are matched to them by orthology.
Class: Genetic Information Processing > Replication and repair

Genes
* CH75_10905: DNA polymerase III subunit epsilon [K02342; EC 2.7.7.7]
* CH75_14255: DNA polymerase III subunit alpha [K02337; EC 2.7.7.7]
* CH75_05235: DNA polymerase III subunit gamma/tau [K02343; EC 2.7.7.7]
* CH75_05350: DNA polymerase III subunit delta' [K02341; EC 2.7.7.7]
* CH75_03120: DNA polymerase III subunit delta [K02340; EC 2.7.7.7]
* CH75_24520: DNA polymerase III subunit chi [K02339; EC 2.7.7.7]
* CH75_01440: DNA polymerase III subunit chi [K02339; EC 2.7.7.7]
* CH75_20325: DNA polymerase III subunit beta [K02338; EC 2.7.7.7]
* CH75_03385: DNA helicase [K02314; EC 5.6.2.3]
* CH75_04770: DNA helicase [K02314; EC 5.6.2.3]
* CH75_17925: DNA primase [K02316; EC 2.7.7.101]
* CH75_16315: single-stranded DNA-binding protein [K03111]
* CH75_10910: ribonuclease H [K03469; EC 3.1.26.4]
* CH75_14235: ribonuclease HII [K03470; EC 3.1.26.4]
* CH75_07225: NAD-dependent DNA ligase LigA [K01972; EC 6.5.1.2]
